IMP biosynthesis via salvage pathway in Rhizobium album

Class: Purine metabolism. Proteins placed by automatic annotation (unreviewed entries).

Sub-pathway: IMP from hypoxanthine
Step 1 of 1: hypoxanthine phosphoribosyltransferase (EC 2.4.2.8). Genes: hpt (DEM27_16365, A0A2U2DNZ0)
  GMP + diphosphate = guanine + 5-phospho-alpha-D-ribose 1-diphosphate [RHEA:25424]
  IMP + diphosphate = hypoxanthine + 5-phospho-alpha-D-ribose 1-diphosphate [RHEA:17973]
